Carbohydrate metabolism > oligosaccharide metabolism > raffinose synthase
Glycine max, MapMan bin assignment (PLAZA 5.0)

Identifier: 3.4.2
Parent bin: Carbohydrate metabolism > oligosaccharide metabolism

Genes assigned to this bin (3):
- LOC100790775 (galactinol--sucrose galactosyltransferase)
- LOC100798883 (galactinol--sucrose galactosyltransferase)
- LOC100800308 (galactinol--sucrose galactosyltransferase)
